Biosynthesis of enediyne antibiotics - Microcystis viridis
KEGG pathway mvz01059
Organism: Microcystis viridis (Prokaryotes > Bacteria > Cyanobacteriota > Microcystis)
Derived from the reference map by orthology, which does not show that the pathway is active here.
Class: Metabolism > Metabolism of terpenoids and polyketides

Reactions
  Malonyl-CoA => 3-Hydroxyhexadeca-4,6,8,10,12,14-hexaenoyl-[acp]. 8 Malonyl-CoA + 7 NADPH + 7 H+ + Acyl-carrier protein <=> 3-Hydroxyhexadeca-4,6,8,10,12,14-hexaenoyl-[acp] + 8 CoA + 8 CO2 + 6 H2O + 7 NADP+ (R11435). Catalysed by enediyne polyketide synthase: myaer102_46860.
  3-Hydroxyhexadeca-4,6,8,10,12,14-hexaenoyl-[acp] => 1,3,5,7,9,11,13-Pentadecaheptaene. 3-Hydroxyhexadeca-4,6,8,10,12,14-hexaenoyl-[acp] <=> 1,3,5,7,9,11,13-Pentadecaheptaene + CO2 + Acyl-carrier protein (R11436). Catalysed by enediyne core biosynthesis thioesterase: myaer102_46790.

Other genes on the map
  myaer102_46760: hypothetical protein [K21161]
  myaer102_46750: ASPIC/UnbV domain protein [K21162]
  myaer102_46870: hypothetical protein [K21163]
